One subsystem of Gut microbiome atlas model msp_0743, a genome-scale metabolic model of unclassified Bacteroidales (metagenomic species pangenome msp_0743): 9 reactions.
The model file names no subsystems; reactions are grouped by the subsystem or pathway that their identifiers have in BiGG, VMH, KEGG or MetaCyc, so a group may be only a fragment of its pathway.

reaction | equation | compartment | EC | gene rule | PMID
ATP:4-amino-5-hydroxymethyl-2-methylpyrimidine 5-phosphotransferase | ATP + Toxopyrimidine → ADP + 4-Amino-5-phosphomethyl-2-methylpyrimidine | cytosol | 2.7.1.49 | - | -
ATP:4-amino-2-methyl-5-phosphomethylpyrimidine phosphotransferase | ATP + 4-Amino-5-phosphomethyl-2-methylpyrimidine ⇌ ADP + 4-Amino-2-methyl-5-diphosphomethylpyrimidine | cytosol | 2.7.4.7 | - | -
2-Methyl-4-amino-5-hydroxymethylpyrimidine-diphosphate:4-methyl-5- | H+ + 4-Methyl-5--2-phosphoethyl-thiazole + 4-Amino-2-methyl-5-diphosphomethylpyrimidine ⇌ PPi + Thiamine phosphate | cytosol | 2.5.1.3 | - | -
ATP:thiamin-phosphate phosphotransferase | ATP + Thiamine phosphate ⇌ ADP + TPP | cytosol | 2.7.4.16 | - | -
Thiamin diphosphate phosphohydrolase | H2O + TPP → Phosphate + H+ + Thiamine phosphate | cytosol | 3.6.1.15 | - | -
thiamin phosphatase, extracellular | H2O + Thiamine phosphate → Phosphate + H+ + Thiamin | cytosol | 3.1.3.-, 3.1.3.2 | - | -
ATP:4-methyl-5-(2-hydroxyethyl)-thiazole 2-phosphotransferase | ATP + 4-Methyl-5--2-hydroxyethyl-thiazole → ADP + 4-Methyl-5--2-phosphoethyl-thiazole | cytosol | 2.7.1.50 | - | -
1-Deoxy-D-xylulose-5-phosphate pyruvate-lyase (carboxylating) | Pyruvate + H+ + Glyceraldehyde3-phosphate → CO2 + 1-deoxy-D-xylulose5-phosphate | cytosol | 2.2.1.7 | - | -
L-cysteine:[ThiI] sulfurtransferase | L-Cysteine + C15811 ⇌ L-Alanine + C15812 | cytosol | 2.8.1.7 | - | -

Subsystem: Thiamine metabolism